A KEGG organism pathway
Organism: Rhizobium etli bv. mimosae Mim1 (Prokaryotes > Bacteria > Alphaproteobacteria > Rhizobium)
The steps and any description are KEGG's general ones. This genome's genes are matched to them by orthology.

[Reaction sequence 1]
(1) Pyruvate => (S)-2-Acetolactate. (S)-2-Acetolactate + CO2 <=> 2 Pyruvate (R00226, EC 2.2.1.6). Catalysed by acetolactate synthase I/II/III large subunit: REMIM1_PF00645, ilvI (REMIM1_CH02832), REMIM1_CH02929; acetolactate synthase I/III small subunit: ilvH (REMIM1_CH02831).
(2) (S)-2-Acetolactate <=> 3-Hydroxy-3-methyl-2-oxobutanoic acid (R05071, EC 1.1.1.86). Catalysed by ketol-acid reductoisomerase: ilvC (REMIM1_CH02786).
(3) 3-Hydroxy-3-methyl-2-oxobutanoic acid <=> (R)-2,3-Dihydroxy-3-methylbutanoate. (R)-2,3-Dihydroxy-3-methylbutanoate + NADP+ <=> 3-Hydroxy-3-methyl-2-oxobutanoic acid + NADPH + H+ (R04440, EC 1.1.1.86). Catalysed by ketol-acid reductoisomerase: ilvC.
  Alternative to steps 2-3: (S)-2-Acetolactate => (R)-2,3-Dihydroxy-3-methylbutanoate. (R)-2,3-Dihydroxy-3-methylbutanoate + NADP+ <=> (S)-2-Acetolactate + NADPH + H+ (R04439, EC 1.1.1.86). Catalysed by ketol-acid reductoisomerase: ilvC.
(4) (R)-2,3-Dihydroxy-3-methylbutanoate => 3-Methyl-2-oxobutanoic acid. (R)-2,3-Dihydroxy-3-methylbutanoate <=> 3-Methyl-2-oxobutanoic acid + H2O (R04441, EC 4.2.1.9). Catalysed by dihydroxy-acid dehydratase: ilvD-1 (REMIM1_CH01740).
(5) 3-Methyl-2-oxobutanoic acid => L-Valine. L-Valine + 2-Oxoglutarate <=> 3-Methyl-2-oxobutanoic acid + L-Glutamate (R01214, EC 2.6.1.42). Catalysed by branched-chain amino acid aminotransferase: REMIM1_CH01197, ilvE (REMIM1_CH02772).
(6) New starting compound: 2-Oxobutanoate => (S)-2-Aceto-2-hydroxybutanoate. Pyruvate + 2-Oxobutanoate <=> (S)-2-Aceto-2-hydroxybutanoate + CO2 (R08648, EC 2.2.1.6). Catalysed by acetolactate synthase I/II/III large subunit: REMIM1_PF00645, ilvI, REMIM1_CH02929; acetolactate synthase I/III small subunit: ilvH.
(7) (S)-2-Aceto-2-hydroxybutanoate <=> (R)-3-Hydroxy-3-methyl-2-oxopentanoate (R05069, EC 1.1.1.86). Catalysed by ketol-acid reductoisomerase: ilvC.
(8) (R)-3-Hydroxy-3-methyl-2-oxopentanoate <=> (R)-2,3-Dihydroxy-3-methylpentanoate. (R)-2,3-Dihydroxy-3-methylpentanoate + NADP+ <=> (R)-3-Hydroxy-3-methyl-2-oxopentanoate + NADPH + H+ (R05068, EC 1.1.1.86). Catalysed by ketol-acid reductoisomerase: ilvC.
(9) (R)-2,3-Dihydroxy-3-methylpentanoate => (S)-3-Methyl-2-oxopentanoic acid. (R)-2,3-Dihydroxy-3-methylpentanoate <=> (S)-3-Methyl-2-oxopentanoic acid + H2O (R05070, EC 4.2.1.9). Catalysed by dihydroxy-acid dehydratase: ilvD-1.
(10) (S)-3-Methyl-2-oxopentanoic acid => L-Isoleucine. L-Isoleucine + 2-Oxoglutarate <=> (S)-3-Methyl-2-oxopentanoic acid + L-Glutamate (R02199, EC 2.6.1.42). Catalysed by branched-chain amino acid aminotransferase: REMIM1_CH01197, ilvE.

[Reaction sequence 2]
(1) 3-Methyl-2-oxobutanoic acid + Acetyl-CoA => alpha-Isopropylmalate. alpha-Isopropylmalate + CoA <=> Acetyl-CoA + 3-Methyl-2-oxobutanoic acid + H2O (R01213, EC 2.3.3.13). Catalysed by 2-isopropylmalate synthase: REMIM1_CH01430, leuA (REMIM1_CH03111).
(2) alpha-Isopropylmalate <=> (2R,3S)-3-Isopropylmalate. alpha-Isopropylmalate <=> 2-Isopropylmaleate + H2O (R03968, EC 4.2.1.33). Catalysed by 3-isopropylmalate/(R)-2-methylmalate dehydratase large subunit: leuC (REMIM1_CH04058); 3-isopropylmalate/(R)-2-methylmalate dehydratase small subunit: leuD (REMIM1_CH04208). Then: (2R,3S)-3-Isopropylmalate <=> 2-Isopropylmaleate + H2O (R04001, EC 4.2.1.33). Catalysed by 3-isopropylmalate/(R)-2-methylmalate dehydratase large subunit: leuC; 3-isopropylmalate/(R)-2-methylmalate dehydratase small subunit: leuD.
(3) (2R,3S)-3-Isopropylmalate => 4-Methyl-2-oxopentanoate. (2R,3S)-3-Isopropylmalate + NAD+ <=> (2S)-2-Isopropyl-3-oxosuccinate + NADH + H+ (R04426, EC 1.1.1.85). Catalysed by 3-isopropylmalate dehydrogenase: leuB (REMIM1_CH04210). Then: 4-Methyl-2-oxopentanoate + CO2 <=> (2S)-2-Isopropyl-3-oxosuccinate (R01652). Non-enzymatic.

[Reaction sequence 3 (genes listed for only part of it)]
(1) Pyruvate => (R)-2-Methylmalate. Reaction R07399. No gene is listed for this step.
(2) (R)-2-Methylmalate => 2-Methylmaleate. (R)-2-Methylmalate <=> 2-Methylmaleate + H2O (R03896, EC 4.2.1.35). Catalysed by 3-isopropylmalate/(R)-2-methylmalate dehydratase large subunit: leuC; 3-isopropylmalate/(R)-2-methylmalate dehydratase small subunit: leuD.
(3) 2-Methylmaleate => D-erythro-3-Methylmalate. 2-Methylmaleate + H2O <=> D-erythro-3-Methylmalate (R03898, EC 4.2.1.35). Catalysed by 3-isopropylmalate/(R)-2-methylmalate dehydratase large subunit: leuC; 3-isopropylmalate/(R)-2-methylmalate dehydratase small subunit: leuD.
(4) D-erythro-3-Methylmalate => 2-Oxobutanoate. 2-Oxobutanoate + CO2 + NADH + H+ <=> D-erythro-3-Methylmalate + NAD+ (R00994, EC 1.1.1.85). Catalysed by 3-isopropylmalate dehydrogenase: leuB.

[Further reactions]
  L-Threonine => 2-Oxobutanoate. L-Threonine <=> 2-Oxobutanoate + Ammonia (R00996, EC 4.3.1.19). Catalysed by threonine dehydratase: tdcB (REMIM1_CH02032), REMIM1_CH03608, eutB-3 (REMIM1_PF00734), ilvA (REMIM1_CH01803), eutB-1 (REMIM1_PC00119), eutB-2 (REMIM1_PC00146); L-serine/L-threonine ammonia-lyase: REMIM1_CH04209.
  L-Leucine <=> 4-Methyl-2-oxopentanoate. L-Leucine + 2-Oxoglutarate <=> 4-Methyl-2-oxopentanoate + L-Glutamate (R01090, EC 2.6.1.42). Catalysed by branched-chain amino acid aminotransferase: REMIM1_CH01197, ilvE.

Name of this pathway: Valine, leucine and isoleucine biosynthesis - Rhizobium etli bv. mimosae Mim1
KEGG pathway rel00290
Class: Metabolism > Amino acid metabolism

[Modules complete in this genome]
  Valine/isoleucine biosynthesis, pyruvate => valine / 2-oxobutanoate => isoleucine (M00019)
  Isoleucine biosynthesis, threonine => 2-oxobutanoate => isoleucine (M00570)
  Leucine biosynthesis, 2-oxoisovalerate => 2-oxoisocaproate (M00432)
